Pathway: Starch and sucrose metabolism - Staphylococcus agnetis
KEGG pathway sagq00500
Organism: Staphylococcus agnetis (Prokaryotes > Bacteria > Bacilli > Staphylococcus)
The steps and any description are KEGG's general ones. This genome's genes are matched to them by orthology.
Class: Metabolism > Carbohydrate metabolism

[Reactions]
- D-Glucose 1-phosphate => UDP-glucose. UTP + D-Glucose 1-phosphate <=> Diphosphate + UDP-glucose (R00289, EC 2.7.7.9). Catalysed by UTP--glucose-1-phosphate uridylyltransferase: galU (EP23_07595).
- D-Glucose 1-phosphate <=> D-Glucose 6-phosphate (R08639, EC 5.4.2.2). Catalysed by phosphoglucomutase: EP23_01335.
- D-Glucose => D-Glucose 6-phosphate. ATP + D-Glucose <=> ADP + D-Glucose 6-phosphate (R00299, EC 2.7.1.2). Catalysed by glucokinase: EP23_03570.
- D-Glucose 6-phosphate <=> D-Fructose 6-phosphate (R00771, EC 5.3.1.9). Catalysed by glucose-6-phosphate isomerase: EP23_00530.
- alpha,alpha'-Trehalose 6-phosphate => D-Glucose + D-Glucose 6-phosphate. H2O + alpha,alpha'-Trehalose 6-phosphate <=> D-Glucose + D-Glucose 6-phosphate (R00837, EC 3.2.1.93). Catalysed by trehalose-6-phosphate hydrolase: EP23_10790.
- alpha,alpha-Trehalose => alpha,alpha'-Trehalose 6-phosphate. alpha,alpha-Trehalose + Protein N(pi)-phospho-L-histidine <=> alpha,alpha'-Trehalose 6-phosphate + Protein histidine (R02780, EC 2.7.1.201). Catalysed by sugar PTS system EIIA component: EP23_03045; trehalose PTS system EIIBC or EIIBCA component: treP (EP23_10785).
- 6-Phospho-beta-D-glucosyl-(1,4)-D-glucose => D-Glucose 6-phosphate + D-Glucose. 6-Phospho-beta-D-glucosyl-(1,4)-D-glucose + H2O <=> D-Glucose + D-Glucose 6-phosphate (R00839, EC 3.2.1.86). Catalysed by 6-phospho-beta-glucosidase: EP23_09515.
- Maltose => Maltose 6'-phosphate. Protein N(pi)-phospho-L-histidine + Maltose <=> Protein histidine + Maltose 6'-phosphate (R04111, EC 2.7.1.208). Catalysed by sugar PTS system EIIA component: EP23_03045; maltose/glucose PTS system EIICB component: EP23_11350.
- Sucrose => D-Glucose + D-Fructose. Sucrose + H2O <=> D-Fructose + D-Glucose (R00801, EC 3.2.1.26). Catalysed by beta-fructofuranosidase: EP23_06005.
- D-Fructose => D-Fructose 6-phosphate. ATP + D-Fructose <=> ADP + D-Fructose 6-phosphate (R00760, EC 2.7.1.4). Catalysed by fructokinase: EP23_10440.
- Sucrose => Sucrose 6-phosphate. Sucrose + Protein N(pi)-phospho-L-histidine <=> Sucrose 6-phosphate + Protein histidine (R00811, EC 2.7.1.211). Catalysed by sucrose PTS system EIIBCA or EIIBC component: EP23_07280, EP23_10445.
- Sucrose 6-phosphate => D-Fructose + D-Glucose 6-phosphate. Sucrose 6-phosphate + H2O <=> D-Fructose + D-Glucose 6-phosphate (R03921, EC 3.2.1.26). Catalysed by beta-fructofuranosidase: EP23_06005.
